One subsystem of Photobacterium_phosphoreum_A38_bc82_testmultiplegenomes (TheMEMOLab/SalmonMicrobialGenomeAtlas_SMGA), a genome-scale metabolic model of Photobacterium phosphoreum: 10 reactions and 21 genes.
The model file names no subsystems; reactions are grouped by the subsystem or pathway that their identifiers have in BiGG, VMH, KEGG or MetaCyc, so a group may be only a fragment of its pathway.

1. hydrogen peroxide hydrogen peroxide oxidoreductase, EC 1.11.1.21, 1.11.1.6
   2 H2O + O2 → 2 Hydrogen peroxide  (cytosol)
   Genes: (Photobacterium_phosphoreum_A38_bc82__testmultiplegenomes.RAST.CDS.4718 or Photobacterium_phosphoreum_A38_bc82__testmultiplegenomes.RAST.CDS.4717) or (Photobacterium_phosphoreum_A38_bc82__testmultiplegenomes.RAST.CDS.4427 or Photobacterium_phosphoreum_A38_bc82__testmultiplegenomes.RAST.CDS.4428)

2. 4 hydroxy 2 oxoglutarate glyoxylate lyase pyruvate forming, EC 4.1.3.16, 4.1.3.42
   4 Hydroxy 2 oxoglutarate ⇌ Pyruvate + Glyoxylate  (cytosol)
   Genes: Photobacterium_phosphoreum_A38_bc82__testmultiplegenomes.RAST.CDS.3577 and Photobacterium_phosphoreum_A38_bc82__testmultiplegenomes.RAST.CDS.3577

3. glycolate NADP plus oxidoreductase, EC 1.1.1.26, 1.1.1.79
   H+ + NADPH + Glyoxylate → NADP+ + Glycolate  (cytosol)
   Genes: Photobacterium_phosphoreum_A38_bc82__testmultiplegenomes.RAST.CDS.2071

4. isocitrate glyoxylate lyase succinate forming, EC 4.1.3.1
   Isocitrate → Glyoxylate + Succinate  (cytosol)
   Genes: Photobacterium_phosphoreum_A38_bc82__testmultiplegenomes.RAST.CDS.1737

5. 10 Formyltetrahydrofolate amidohydrolase, EC 3.5.1.10
   H2O + 10-Formyltetrahydrofolate → H+ + Formate + 5,6,7,8-Tetrahydrofolate  (cytosol)
   Genes: Photobacterium_phosphoreum_A38_bc82__testmultiplegenomes.RAST.CDS.1362

6. Formate NAD plus oxidoreductase, EC 1.17.1.9, 1.2.1.2
   NAD+ + Formate → CO2 + NADH  (cytosol)
   Genes: (Photobacterium_phosphoreum_A38_bc82__testmultiplegenomes.RAST.CDS.1772 or Photobacterium_phosphoreum_A38_bc82__testmultiplegenomes.RAST.CDS.766) or (Photobacterium_phosphoreum_A38_bc82__testmultiplegenomes.RAST.CDS.1767 or Photobacterium_phosphoreum_A38_bc82__testmultiplegenomes.RAST.CDS.1768 or Photobacterium_phosphoreum_A38_bc82__testmultiplegenomes.RAST.CDS.1769) or Photobacterium_phosphoreum_A38_bc82__testmultiplegenomes.RAST.CDS.857 or (Photobacterium_phosphoreum_A38_bc82__testmultiplegenomes.RAST.CDS.1771 or Photobacterium_phosphoreum_A38_bc82__testmultiplegenomes.RAST.CDS.1770)

7. 2 Phosphoglycolate phosphohydrolase, EC 3.1.3.18
   H2O + 2-Phosphoglycolate → Phosphate + Glycolate  (cytosol)
   Genes: Photobacterium_phosphoreum_A38_bc82__testmultiplegenomes.RAST.CDS.865 or Photobacterium_phosphoreum_A38_bc82__testmultiplegenomes.RAST.CDS.2688

8. Glycerate NAD plus oxidoreductase, EC 1.1.1.60
   NAD+ + glyc_R ⇌ H+ + NADH + 2-Hydroxy-3-oxopropanoate  (cytosol)
   Genes: Photobacterium_phosphoreum_A38_bc82__testmultiplegenomes.RAST.CDS.3801 or Photobacterium_phosphoreum_A38_bc82__testmultiplegenomes.RAST.CDS.3800

9. Glycerate NADP plus oxidoreductase, EC 1.1.1.60
   NADP+ + glyc_R ⇌ H+ + NADPH + 2-Hydroxy-3-oxopropanoate  (cytosol)
   Genes: Photobacterium_phosphoreum_A38_bc82__testmultiplegenomes.RAST.CDS.3800 or Photobacterium_phosphoreum_A38_bc82__testmultiplegenomes.RAST.CDS.3801

10. 3 Hydroxybutanoyl CoA NADP plus oxidoreductase, EC 1.1.1.36
   NADP+ + 3hbcoa_R ⇌ H+ + NADPH + Acetoacetyl-CoA  (cytosol)
   Genes: Photobacterium_phosphoreum_A38_bc82__testmultiplegenomes.RAST.CDS.3722

Subsystem: Glyoxylate and dicarboxylate metabolism